Pentose phosphate pathway in Craterostigmus tasmanianus

Class: Carbohydrate degradation. Proteins placed by automatic annotation (unreviewed entries).

Sub-pathway: D-ribulose 5-phosphate from D-glucose 6-phosphate (oxidative stage)
Step 1 of 3: glucose-6-phosphate dehydrogenase (NADP(+)) (EC 1.1.1.49); glucose-6-phosphate dehydrogenase [NAD(P)(+)] (EC 1.1.1.363). Genes: D0UTH7
  D-glucose 6-phosphate + NADP(+) = 6-phospho-D-glucono-1,5-lactone + NADPH + H(+) [RHEA:15841]

Not placed at a step:
Other members. Genes: D0UPH9
